Adenosylcobalamin biosynthesis in Thermosinus thermophiluss DSM 23256

Class: Cofactor biosynthesis. Proteins placed by automatic annotation (unreviewed entries).

Sub-pathway: cob(II)yrinate a,c-diamide from sirohydrochlorin (anaerobic route)
Step 6 of 10: cobalt-precorrin-5B (C(1))-methyltransferase (EC 2.1.1.195). Genes: cbiD (SAMN05660235_00355, A0A1G7I5U1)
  Co-precorrin-5B + S-adenosyl-L-methionine = Co-precorrin-6A + S-adenosyl-L-homocysteine [RHEA:26285]
Step 10 of 10: cobyrinate a,c-diamide synthase (glutamine-hydrolyzing) (EC 6.3.5.11). Genes: cbiA (SAMN05660235_00344, A0A1G7I4T4), cbiA (SAMN05660235_00374, A0A1G7I6S7)
  cob(II)yrinate + 2 L-glutamine + 2 ATP + 2 H2O = cob(II)yrinate a,c diamide + 2 L-glutamate + 2 ADP + 2 phosphate + 2 H(+) [RHEA:26289]

Sub-pathway: adenosylcobalamin from cob(II)yrinate a,c-diamide
Step 2 of 7: corrinoid adenosyltransferase (EC 2.5.1.17). Genes: SAMN05660235_01015 (A0A1G7JN60)
  2 cob(II)yrinate a,c diamide + reduced [electron-transfer flavoprotein] + 2 ATP = 2 adenosylcob(III)yrinate a,c-diamide + 2 triphosphate + oxidized [electron-transfer flavoprotein] + 3 H(+) [RHEA:11528]
  2 cob(II)alamin + reduced [electron-transfer flavoprotein] + 2 ATP = 2 adenosylcob(III)alamin + 2 triphosphate + oxidized [electron-transfer flavoprotein] + 3 H(+) [RHEA:28671]
Step 5 of 7: adenosylcobinamide-phosphate guanylyltransferase (EC 2.7.7.62); adenosylcobinamide kinase (EC 2.7.1.156). Genes: SAMN05660235_00343 (A0A1G7I526)
  adenosylcob(III)inamide phosphate + GTP + H(+) = adenosylcob(III)inamide-GDP + diphosphate [RHEA:22712]
  adenosylcob(III)inamide + ATP = adenosylcob(III)inamide phosphate + ADP + H(+) [RHEA:15769]
  adenosylcob(III)inamide + GTP = adenosylcob(III)inamide phosphate + GDP + H(+) [RHEA:15765]
Step 7 of 7: adenosylcobinamide-GDP ribazoletransferase (EC 2.7.8.26). Genes: cobS (SAMN05660235_00339, A0A1G7I4C0)
  alpha-ribazole 5'-phosphate + adenosylcob(III)inamide-GDP = adenosylcob(III)alamin 5'-phosphate + GMP + H(+) [RHEA:23560]
  alpha-ribazole + adenosylcob(III)inamide-GDP = adenosylcob(III)alamin + GMP + H(+) [RHEA:16049]

Not placed at a step:
Member: threonine-phosphate decarboxylase (EC 4.1.1.81). Genes: SAMN05660235_00336 (A0A1G7I487)
  O-phospho-L-threonine + H(+) = (R)-1-aminopropan-2-yl phosphate + CO2 [RHEA:11492]
Other members. Genes: cbiN (SAMN05660235_00222, A0A1G7HR72), cbiM (SAMN05660235_00223, A0A1G7HRI7), cobD (SAMN05660235_00341, A0A1G7I4M9), cobQ (SAMN05660235_00342, A0A1G7I4N6), SAMN05660235_00346 (A0A1G7I4W7), SAMN05660235_00348 (A0A1G7I4Z5), SAMN05660235_00349 (A0A1G7I536), SAMN05660235_00352 (A0A1G7I594), SAMN05660235_00353 (A0A1G7I5B5), SAMN05660235_00351 (A0A1G7I5M1), SAMN05660235_00354 (A0A1G7I5Z4)
